Pathway: Base excision repair - Streptomyces xiamenensis
KEGG pathway sxi03410
Organism: Streptomyces xiamenensis (Prokaryotes > Bacteria > Actinomycetota > Streptomyces)
Projected from a reference pathway through KEGG orthologs, so not all of it need apply to this organism.
Class: Genetic Information Processing > Replication and repair

Base excision repair (BER) is the predominant DNA damage repair pathway for the processing of small base lesions, derived from oxidation and alkylation damages. BER is normally defined as DNA repair initiated by lesion-specific DNA glycosylases and completed by either of the two sub-pathways: short-patch BER where only one nucleotide is replaced and long-patch BER where 2-13 nucleotides are replaced. Each sub-pathway of BER relies on the formation of protein complexes that assemble at the site of the DNA lesion and facilitate repair in a coordinated fashion. This process of complex formation appears to provide an increase in specificity and efficiency to the BER pathway, thereby facilitating the maintenance of genome integrity by preventing the accumulation of highly toxic repair intermediates.

Genes:
- SXIM_24570: Endonuclease III [K10773; EC 3.2.2.-, 4.2.99.18]
- SXIM_52840: uracil-DNA glycosylase [K03648; EC 3.2.2.27]
- SXIM_51570: uracil-DNA glycosylase [K03648; EC 3.2.2.27]
- SXIM_22650: adenine glycosylase [K03575; EC 3.2.2.31]
- SXIM_07850: 3-methyladenine DNA glycosylase [K03652; EC 3.2.2.21]
- SXIM_43920: formamidopyrimidine/5-formyluracil/5-hydroxymethyluracil DNA glycosylase [K10563; EC 3.2.2.23, 4.2.99.18]
- SXIM_22270: formamidopyrimidine-DNA glycosylase [K10563; EC 3.2.2.23, 4.2.99.18]
- SXIM_15880: Formamidopyrimidine-DNA glycosylase [K05522; EC 3.2.2.-, 4.2.99.18]
- SXIM_46960: DNA repair protein and transcriptional regulator, AraC family [K13529; EC 3.2.2.21]
- SXIM_22720: dna-3-methyladenine glycosylase i [K01246; EC 3.2.2.20]
- SXIM_47910: exodeoxyribonuclease III [K01142; EC 3.1.11.2]
- SXIM_19640: Exodeoxyribonuclease III [K01142; EC 3.1.11.2]
- SXIM_10530: endonuclease IV [K01151; EC 3.1.21.2]
- SXIM_09270: DNA polymerase I [K02335; EC 2.7.7.7]
- SXIM_43160: NAD-dependent DNA ligase LigA [K01972; EC 6.5.1.2]
